Hexose metabolism in Edaphochlamys debaryana

Class: Carbohydrate metabolism. Proteins placed by automatic annotation (unreviewed entries).

Member: aldose 1-epimerase (EC 5.1.3.3). Genes: HYH03_001735 (A0A835YFA0)
  alpha-D-glucose = beta-D-glucose [RHEA:10264]
Member: hexokinase (EC 2.7.1.1). Genes: HYH03_007947 (A0A836BYN1)
  a D-hexose + ATP = a D-hexose 6-phosphate + ADP + H(+) [RHEA:22740]
  D-fructose + ATP = D-fructose 6-phosphate + ADP + H(+) [RHEA:16125]
